Pathway: Sulfur relay system - Mycolicibacterium hassiacum
KEGG pathway mhas04122
Organism: Mycolicibacterium hassiacum (Prokaryotes > Bacteria > Actinomycetota > Mycolicibacterium)
The steps and any description are KEGG's general ones. This genome's genes are matched to them by orthology.
Class: Genetic Information Processing > Folding, sorting and degradation

## Interactions and regulation (reference wiring, genes placed by orthology)
- Key: -> activation, -| inhibition, => induced expression, =| repressed expression, --- binding, -+- dissociation, ..> indirect effect, -/- lost interaction, ... state change.
- iscS -> sseA/sseB/MHAS_03597 [TST]
- cysO/MHAS_03521 [moaD] --- moeZ
- cysO/MHAS_03521 [moaD] -> moaE2_1
- iscS -> moeZ

## Genes
- iscS (MHAS_00918): IscS-like cysteine desulfurase [K04487; EC 2.8.1.7]
- sseA (MHAS_00487): Putative thiosulfate sulfurtransferase SseA [K01011; EC 2.8.1.1, 2.8.1.2]
- MHAS_03597: Putative thiosulfate sulfurtransferase [K01011; EC 2.8.1.1, 2.8.1.2]
- sseB (MHAS_03790): Putative thiosulfate sulfurtransferase SseB [K01011; EC 2.8.1.1, 2.8.1.2]
- mnmA (MHAS_00919): tRNA-specific 2-thiouridylase MnmA [K00566; EC 2.8.1.13]
- moaE2_1 (MHAS_03523): Molybdopterin synthase catalytic subunit 2 [K03635; EC 2.8.1.12]
- moaA2 (MHAS_03520): GTP 3',8-cyclase 2 [K03639; EC 4.1.99.22]
- cysO (MHAS_02666): Sulfur carrier protein CysO [K03636]
- MHAS_03521: hypothetical protein [K03636]
- moeZ (MHAS_00575): putative adenylyltransferase/sulfurtransferase MoeZ [K21147; EC 2.7.7.80, 2.7.7.-, 2.8.1.11, 2.8.1.-]
- moaC2 (MHAS_03525): Cyclic pyranopterin monophosphate synthase 2 [K03637; EC 4.6.1.17]
- MHAS_03205: hypothetical protein [K03154]
- MHAS_04729: hypothetical protein [K03154]
- cysM (MHAS_02665): O-phosphoserine sulfhydrylase [K21148; EC 2.5.1.113]
- mec (MHAS_02667): CysO-cysteine peptidase [K21140; EC 3.13.1.6]
